Gemmobacter-aquarius (paromita98/RECONSTRUCTION-OF-GENOME-SCALE-METABOLIC-MODEL): indole glucosinolate activation (intact plant cell)
Organism: Paragemmobacter aquarius
24 reactions.

1. S-(2,2-dichloro-1-hydroxy)ethyl-glutathione 2,2-dichloroacetaldehyde-lyase (glutathione-forming) (rxn04894_c0), EC 2.5.1.18
   S-(2,2-Dichloro-1-hydroxy)ethyl glutathione => GSH + 2,2-Dichloroacetaldehyde  (cytosol)

2. glutathione gamma-glutamylaminopeptidase (rxn00350_c0), EC 3.4.19.13
   H2O + GSH => L-Glutamate + Cys-Gly  (cytosol)

3. (1R)-hydroxy-(2R)-glutathionyl-1,2-dihydronaphthalene glutathione-lyase (epoxide-forming) (rxn04809_c0), EC 2.5.1.18
   GSH + (1R,2S)-Naphthalene epoxide <=> (1R)-Hydroxy-(2R)-glutathionyl-1,2-dihydronaphthalene  (cytosol)

4. (1R)-glutathionyl-(2R)-hydroxy-1,2-dihydronaphthalene glutathione-lyase (epoxide-forming) (rxn04810_c0), EC 2.5.1.18
   GSH + (1S,2R)-Naphthalene epoxide <=> (1R)-Glutathionyl-(2R)-hydroxy-1,2-dihydronaphthalene  (cytosol)

5. (1S)-hydroxy-(2S)-glutathionyl-1,2-dihydronaphthalene glutathione-lyase (epoxide-forming) (rxn04811_c0), EC 2.5.1.18
   GSH + (1S,2R)-Naphthalene epoxide <=> (1S)-Hydroxy-(2S)-glutathionyl-1,2-dihydronaphthalene  (cytosol)

6. 1-nitro-7-hydroxy-8-glutathionyl-7,8-dihydronaphthalene glutathione-lyase (epoxide-forming) (rxn04830_c0), EC 2.5.1.18
   GSH + 1-Nitronaphthalene-7,8-oxide <=> 1-Nitro-7-hydroxy-8-glutathionyl-7,8-dihydronaphthalene  (cytosol)

7. 1-nitro-7-glutathionyl-8-hydroxy-7,8-dihydronaphthalene glutathione-lyase (epoxide-forming) (rxn04831_c0), EC 2.5.1.18
   GSH + 1-Nitronaphthalene-7,8-oxide <=> 1-Nitro-7-glutathionyl-8-hydroxy-7,8-dihydronaphthalene  (cytosol)

8. 1-nitro-5-hydroxy-6-glutathionyl-5,6-dihydronaphthalene glutathione-lyase (epoxide-forming) (rxn04832_c0), EC 2.5.1.18
   GSH + 1-Nitronaphthalene-5,6-oxide <=> 1-Nitro-5-hydroxy-6-glutathionyl-5,6-dihydronaphthalene  (cytosol)

9. 1-nitro-5-glutathionyl-6-hydroxy-5,6-dihydronaphthalene glutathione-lyase (epoxide-forming) (rxn04833_c0), EC 2.5.1.18
   GSH + 1-Nitronaphthalene-5,6-oxide <=> 1-Nitro-5-glutathionyl-6-hydroxy-5,6-dihydronaphthalene  (cytosol)

10. 3,4-dihydro-3-hydroxy-4-S-glutathionyl bromobenzene glutathione-lyase (epoxide-forming) (rxn04872_c0), EC 2.5.1.18
   GSH + Bromobenzene-3,4-oxide <=> 3,4-Dihydro-3-hydroxy-4-S-glutathionyl bromobenzene  (cytosol)

11. 2,3-dihydro-2-S-glutathionyl-3-hydroxy bromobenzene glutathione-lyase (epoxide-forming) (rxn04873_c0), EC 2.5.1.18
   GSH + Bromobenzene-2,3-oxide <=> 2,3-Dihydro-2-S-glutathionyl-3-hydroxy bromobenzene  (cytosol)

12. 4,5-dihydro-4-hydroxy-5-S-glutathionyl-benzo[a]pyrene glutathione-lyase (epoxide-forming) (rxn04886_c0), EC 2.5.1.18
   GSH + Benzo[a]pyrene-4,5-oxide <=> 4,5-Dihydro-4-hydroxy-5-S-glutathionyl-benzo[a]pyrene  (cytosol)

13. 7,8-dihydro-7-hydroxy-8-S-glutathionyl-benzo[a]pyrene hydrolase (rxn04887_c0), EC 2.5.1.18
   GSH + Benzo[a]pyrene-7,8-diol <=> H2O + 7,8-Dihydro-7-hydroxy-8-S-glutathionyl-benzo[a]pyrene  (cytosol)

14. 7,8-dihydro-7-hydroxy-8-S-glutathionyl-benzo[a]pyrene hydrolase (rxn15652_c0), EC 2.5.1.18
   GSH + Benzo[a]pyrene-cis-7,8-dihydrodiol <=> H2O + 7,8-Dihydro-7-hydroxy-8-S-glutathionyl-benzo[a]pyrene  (cytosol)

15. 1,1-dichloroethylene-epoxide:glutathione S-(chloroepoxyethyl)transferase [2-(S-glutathionyl)acetyl-chloride-forming] (rxn04895_c0), EC 2.5.1.18
   GSH + 2,2-Dichlorooxirane <=> H+ + Cl- + 2-(S-Glutathionyl)acetyl chloride  (cytosol)

16. chloroacetyl-chloride:glutathione S-chloroacetyltransferase (rxn04896_c0), EC 2.5.1.18
   GSH + Chloroacetyl chloride <=> H+ + Cl- + S-(2-Chloroacetyl)glutathione  (cytosol)

17. trichloroethene:glutathione S-(1,2-dichlorovinyl)transferase (rxn04903_c0), EC 2.5.1.18
   GSH + TCE <=> H+ + Cl- + DCVG  (cytosol)

18. 2-(S-glutathionyl)acetyl-chloride:glutathione 2-(S-glutathionyl)acetyltransferase (rxn07181_c0), EC 2.5.1.18
   GSH + 2-(S-Glutathionyl)acetyl chloride <=> H+ + Cl- + 2-(S-Glutathionyl)acetyl glutathione  (cytosol)

19. 1,2-dibromoethane:glutathione ethylenetransferase (episulfonium-forming) (rxn04916_c0), EC 2.5.1.18
   GSH + 1,2-Dibromoethane <=> H+ + 2 HBr + Glutathione episulfonium ion  (cytosol)

20. 2-bromoacetaldehyde:glutathione S-(formylmethyl)transferase (rxn04919_c0), EC 2.5.1.18
   GSH + 2-Bromoacetaldehyde <=> H+ + HBr + S-(Formylmethyl)glutathione  (cytosol)

21. RX:glutathione R-transferase (rxn06401_c0), EC 2.5.1.18
   GSH + RX <=> H+ + HX + R-S-Glutathione  (cytosol)

22. R-nitrile:glutathione R-transferase (rxn12154_c0), EC 2.5.1.18
   GSH + R-CN <=> H+ + HCN + R-S-Glutathione  (cytosol)

23. 4-glutathionyl cyclophosphamide hydrolase (rxn11808_c0), EC 2.5.1.18
   GSH + Aldophosphamide => H2O + 4-Glutathionyl cyclophosphamide  (cytosol)

24. glutathione-S-transferase (rxn16246_c0), EC 2.5.1.18
   GSH + 2,3-Epoxyaflatoxin B1 <=> Aflatoxin B1exo-8,9-epoxide-GSH  (cytosol)